A KEGG organism pathway
Organism: Paracoccidioides brasiliensis (Eukaryotes > Fungi > Ascomycetes > Eurotiomycetes)
Derived from the reference map by orthology, which does not show that the pathway is active here.

Reaction sequence 1 (genes listed for only part of it)
1. L-Valine <=> 3-Methyl-2-oxobutanoic acid. L-Valine + 2-Oxoglutarate <=> 3-Methyl-2-oxobutanoic acid + L-Glutamate (R01214, EC 2.6.1.42). Catalysed by branched-chain amino acid aminotransferase: PADG_08045, PADG_04570.
2. 3-Methyl-2-oxobutanoic acid => 2-Dehydropantoate. 5,10-Methylenetetrahydrofolate + 3-Methyl-2-oxobutanoic acid + H2O <=> Tetrahydrofolate + 2-Dehydropantoate (R01226, EC 2.1.2.11). Catalysed by 3-methyl-2-oxobutanoate hydroxymethyltransferase: PADG_03598.
3. 2-Dehydropantoate <=> (R)-Pantoate. (R)-Pantoate + NADP+ <=> 2-Dehydropantoate + NADPH + H+ (R02472, EC 1.1.1.169). Catalysed by 2-dehydropantoate 2-reductase: PADG_06090.
4. New starting compound: L-Aspartate => beta-Alanine. Reaction R00489. No gene is listed for this step.
5. (R)-Pantoate + beta-Alanine => Pantothenate. ATP + (R)-Pantoate + beta-Alanine <=> AMP + Diphosphate + Pantothenate (R02473, EC 6.3.2.1). Catalysed by pantoate--beta-alanine ligase: PADG_05465.

Reaction sequence 2 (genes listed for only part of it)
1. Pantothenate => D-4'-Phosphopantothenate. ATP + Pantothenate <=> ADP + D-4'-Phosphopantothenate (R03018, EC 2.7.1.33). Catalysed by type II pantothenate kinase: PADG_03350.
2. D-4'-Phosphopantothenate => (R)-4'-Phosphopantothenoyl-L-cysteine. ATP + D-4'-Phosphopantothenate + L-Cysteine <=> AMP + Diphosphate + (R)-4'-Phosphopantothenoyl-L-cysteine (R04230, EC 6.3.2.51). Catalysed by phosphopantothenate---cysteine ligase (ATP): PADG_11590.
3. (R)-4'-Phosphopantothenoyl-L-cysteine => Pantetheine 4'-phosphate. (R)-4'-Phosphopantothenoyl-L-cysteine <=> Pantetheine 4'-phosphate + CO2 (R03269, EC 4.1.1.36). Catalysed by phosphopantothenoylcysteine decarboxylase: PADG_01341.
4. Pantetheine 4'-phosphate <=> Dephospho-CoA. Reaction R03035. No gene is listed for this step.
5. Dephospho-CoA => CoA. ATP + Dephospho-CoA <=> ADP + CoA (R00130, EC 2.7.1.24). Catalysed by dephospho-CoA kinase: PADG_02747.

Further reactions
3-Aminopropanal => beta-Alanine. 3-Aminopropanal + NAD+ + H2O <=> beta-Alanine + NADH + H+ (R00904, EC 1.2.1.3). Catalysed by aldehyde dehydrogenase (NAD+): PADG_05081, PADG_03099.
CoA + Apo-[acyl-carrier protein] => Acyl-carrier protein + Adenosine 3',5'-bisphosphate. CoA + Apo-[acyl-carrier protein] <=> Adenosine 3',5'-bisphosphate + Acyl-carrier protein (R01625, EC 2.7.8.7, 2.7.8.-). Catalysed by holo-[acyl-carrier protein] synthase: PADG_08622; 4'-phosphopantetheinyl transferase: PADG_05197.
Pyruvate => (S)-2-Acetolactate. (S)-2-Acetolactate + CO2 <=> 2 Pyruvate (R00226, EC 2.2.1.6). Catalysed by acetolactate synthase I/II/III large subunit: PADG_11114; acetolactate synthase I/III small subunit: PADG_08304.
(S)-2-Acetolactate => (R)-2,3-Dihydroxy-3-methylbutanoate. (R)-2,3-Dihydroxy-3-methylbutanoate + NADP+ <=> (S)-2-Acetolactate + NADPH + H+ (R04439, EC 1.1.1.86). Catalysed by ketol-acid reductoisomerase: PADG_06429.
(R)-2,3-Dihydroxy-3-methylbutanoate => 3-Methyl-2-oxobutanoic acid. (R)-2,3-Dihydroxy-3-methylbutanoate <=> 3-Methyl-2-oxobutanoic acid + H2O (R04441, EC 4.2.1.9). Catalysed by dihydroxy-acid dehydratase: PADG_07241, PADG_07609.
Pantetheine => Pantetheine 4'-phosphate. ATP + Pantetheine <=> ADP + Pantetheine 4'-phosphate (R02971, EC 2.7.1.33). Catalysed by type II pantothenate kinase: PADG_03350.
N-((R)-Pantothenoyl)-L-cysteine => (R)-4'-Phosphopantothenoyl-L-cysteine. ATP + N-((R)-Pantothenoyl)-L-cysteine <=> ADP + (R)-4'-Phosphopantothenoyl-L-cysteine (R04391, EC 2.7.1.33). Catalysed by type II pantothenate kinase: PADG_03350.

Name of this pathway: Pantothenate and CoA biosynthesis - Paracoccidioides brasiliensis
KEGG pathway pbn00770
Class: Metabolism > Metabolism of cofactors and vitamins

Modules complete in this genome
Valine/isoleucine biosynthesis, pyruvate => valine / 2-oxobutanoate => isoleucine (M00019)
